Exchange and demand reactions in Oceanicola granulosus HTCC2516
Subsystem of EMBL GEMs Oceanicola granulosus HTCC2516, a genome-scale metabolic model of Oceanicola granulosus HTCC2516. It holds 158 reactions.

Boundary reactions, extracellular space, both ways: D-Glucose; H2O; 1,4-alpha-D-glucan; 2',3'-Cyclic AMP; 2',3'-Cyclic CMP; 2',3'-Cyclic GMP; 2',3'-Cyclic UMP; 2-Dehydro-D-gluconate; H+; 2-Phosphoglycolate; L-Leucine; 3'-AMP; 3'-cmp; 3'-GMP; 3 Hydroxyphenylacetic acid; 3'-UMP; 4-Hydroxybenzaldehyde; 4-Hydroxybenzoate; L-Alanine; Chloride; 5-Methylthio-D-ribose; Dextrin; L-Arabinose; 4-Aminobutanoate; Acetaldehyde; Acetate; Choline; N-Acetylneuraminate; Phosphate; Ammonium; Adenine; Agmatine; Glycine; L-Serine; L-Threonine; Allantoin; Cys-Gly; Maltose; Maltotriose; N-Acetyl-D-glucosamine(anhydrous)N-Acetylmuramic acid; D Arabinose; Fe3+; L-Lysine; L-Aspartate; Potassium; Cellobiose; Methanol; Butyrate (n-C4:0); Benzaldehyde; Benzoate; Calcium; Choline sulfate; Citrate; Magnesium; Mn2+; Co2+; Zinc; Succinate; Formate; Oxalate; CO2; Core oligosaccharide lipid A; Cu2+; Cu+; O2; L-Glutamate; Cytidine; Dihydroxyacetone; Dimethyl sulfide; Dimethyl sulfoxide; Deoxyribose; D-Serine; 1-deoxy-D-xylulose; D-Galacturonate; Ethanol; H2; Fe2+; Enterochelin; Fe-enterobactin; D-Fructose; Fructoselysine; L-Fucose; Sn-Glycero-3-phosphoethanolamine; D-Galactose; D-Galactonate; D Galactarate; D-Galactarate; Galactitol; D-Gluconate; D-Glucuronate; Beta-1,3/1,4-glucan (Barley, n=6, Glc beta1->3,4 Glc); Beta-1,3/1,4-glucan (Barley, n=4, Glc beta1->3,4 Glc); Glycerol 3-phosphate; D-Glyceraldehyde; Glycine betaine; Glycerol 2-phosphate; Glycerol; Guanosine; Guanine; Hydrogen sulfide; L-Histidine; 4-Hydroxyphenylacetate; Hypoxanthine; Hexanoate (n-C6:0); Isobutyrate; L-Isoleucine; KDO(2)-lipid IV(A); Alpha L Arabinan; Lactose; Laminaribiose; D-Malate; Maltoheptaose; Maltohexaose; Maltopentaose; Maltotetraose; Mannotetraose; Melibiose; L-Methionine; Molybdate; Undecaprenyl diphosphate; Nitrite; Nitrate; Uridine; (O16 antigen)x4 core oligosaccharide lipid A; Undecaprenyl diphosphate galactose-rhamnose-mannose-abequose-acetyl; Propionate (n-C3:0); L-Prolinylglycine; Pyridoxine; Pyruvate; Sulfate; L-Valine; Raffinose; Ribitol; Spermidine; Urea; D-Ribose; Salmochelin-S4-Fe-III; Salmochelin-S4; D-Sorbitol; Sulfite; Sucrose; L-tartrate; Thiamin; Toluene; Trehalose; Thiosulfate; Undecaprenyl phosphate; Uracil; Xanthine; Xylan (4 backbone units, 1 glcur side chain).
Boundary reactions, extracellular space, both ways: Xylotriose; D-Xylose; Xylobiose.
Boundary reactions, cytosol, leaves the system: 2-Octaprenyl-6-hydroxyphenol; 5'-deoxyribose; Bis-molybdopterin guanine dinucleotide; Heme O; Siroheme.